Butirosin and neomycin biosynthesis in Exiguobacterium sp. (strain ATCC BAA-1283 / AT1b)
Subsystem of Path2Models BMID000000141857, a genome-scale metabolic model of Exiguobacterium sp. (strain ATCC BAA-1283 / AT1b). It holds 3 reactions and 4 genes.
The model assigns no subsystems; reactions are grouped by the KEGG pathway of their KEGG reaction, so a group may be only a fragment of its pathway. Arrows are two-way because the pipeline did not curate directions.

reaction | equation | compartment | EC | gene rule | PMID
ATP:D-glucose 6-phosphotransferase | H(+) + beta-D-glucose 6-phosphate(2-) + ADP <-> ATP + D-glucopyranose | intracellular | 2.7.1.1, 2.7.1.2 | EAT1b_0550 | -
FMNH2:NAD+ oxidoreductase | 2 H(+) + NADH(2-) + flavin mononucleotide <-> FMNH2 + NAD(+) | intracellular | 1.5.1.-, 1.5.1.29, 1.5.1.39, 1.5.1.41, 1.5.1.42 | MetaCyc_GI4R_1359_MONOMER | -
FMNH2:NADP+ oxidoreductase | 2 H(+) + flavin mononucleotide + NADPH <-> FMNH2 + NADP(+) | intracellular | 1.5.1.-, 1.5.1.29, 1.5.1.38, 1.5.1.39 | MetaCyc_GI4R_1570_MONOMER or MetaCyc_GI4R_2866_MONOMER | -